L-tryptophan biosynthesis in Kitasatospora gansuensis

Class: Amino-acid biosynthesis. Proteins placed by automatic annotation (unreviewed entries).

Sub-pathway: L-tryptophan from chorismate
Step 1 of 5: anthranilate synthase (EC 4.1.3.27). Genes: trpE (F4556_005609, A0A7W7SGK7)
  chorismate + L-glutamine = anthranilate + pyruvate + L-glutamate + H(+) [RHEA:21732]
Step 2 of 5: anthranilate phosphoribosyltransferase (EC 2.4.2.18). Genes: trpD (F4556_005469, A0A7W7WKP7)
  N-(5-phospho-beta-D-ribosyl)anthranilate + diphosphate = 5-phospho-alpha-D-ribose 1-diphosphate + anthranilate [RHEA:11768]
Step 3 of 5: phosphoribosylanthranilate isomerase (EC 5.3.1.24). Genes: trpF (F4556_005435, A0A7W7SG89)
  N-(5-phospho-beta-D-ribosyl)anthranilate = 1-(2-carboxyphenylamino)-1-deoxy-D-ribulose 5-phosphate [RHEA:21540]
Step 3 of 5: phosphoribosylanthranilate isomerase (EC 5.3.1.24); 1-(5-phosphoribosyl)-5-[(5-phosphoribosylamino)methylideneamino]imidazole-4-carboxamide isomerase (EC 5.3.1.16). Genes: priA (F4556_005601, A0A7W7SIS7)
  N-(5-phospho-beta-D-ribosyl)anthranilate = 1-(2-carboxyphenylamino)-1-deoxy-D-ribulose 5-phosphate [RHEA:21540]
  1-(5-phospho-beta-D-ribosyl)-5-[(5-phospho-beta-D-ribosylamino)methylideneamino]imidazole-4-carboxamide = 5-[(5-phospho-1-deoxy-D-ribulos-1-ylimino)methylamino]-1-(5-phospho-beta-D-ribosyl)imidazole-4-carboxamide [RHEA:15469]
Step 4 of 5: indole-3-glycerol-phosphate synthase (EC 4.1.1.48). Genes: trpC (F4556_005613, A0A7W7SHP3)
  1-(2-carboxyphenylamino)-1-deoxy-D-ribulose 5-phosphate + H(+) = (1S,2R)-1-C-(indol-3-yl)glycerol 3-phosphate + CO2 + H2O [RHEA:23476]
Step 5 of 5: tryptophan synthase (EC 4.2.1.20). Genes: trpA (F4556_005615, A0A7W7SGL6), trpB (F4556_005614, A0A7W7SGN1)
  (1S,2R)-1-C-(indol-3-yl)glycerol 3-phosphate + L-serine = D-glyceraldehyde 3-phosphate + L-tryptophan + H2O [RHEA:10532]
